AGORA2 Enterobacter cloacae ERR2221157: Beta-alanine metabolism
Organism: Enterobacter cloacae ERR2221157
4 reactions and 4 genes.

1. Aminobutyraldehyde Dehydrogenase, EC 1.2.1.-, 1.2.1.19, 1.2.1.3
   4-Aminobutanal + H2O + NAD+ → 4-Aminobutanoate + 2 H+ + NADH  (cytosol)
   Genes: (ERR2221157.contigs.RAST.CDS.1471 or ERR2221157.contigs.RAST.CDS.2875) or ERR2221157.contigs.RAST.CDS.4270

2. 4-Aminobutyraldehyde:nad[c]+ oxidoreductase, EC 1.2.1.3
   4-Aminobutanal + H2O + NADP+ ⇌ 4-Aminobutanoate + 2 H+ + NADPH  (cytosol)
   Genes: ERR2221157.contigs.RAST.CDS.1471 or ERR2221157.contigs.RAST.CDS.2875

3. Aspartate 1-Decarboxylase, EC 4.1.1.11, 4.1.1.15
   L-aspartate + H+ → beta-alanine + CO2  (cytosol)
   Genes: ERR2221157.contigs.RAST.CDS.1122

4. Beta-Aminopropion Aldehyde:NAD+ Oxidoreductase
   beta-Aminopropion aldehyde + H2O + NAD+ → beta-alanine + 2 H+ + NADH  (cytosol)
   Genes: ERR2221157.contigs.RAST.CDS.2875 or ERR2221157.contigs.RAST.CDS.1471

Genes: ERR2221157.contigs.RAST.CDS.1471, ERR2221157.contigs.RAST.CDS.2875, ERR2221157.contigs.RAST.CDS.4270, ERR2221157.contigs.RAST.CDS.1122